# Ascorbate and aldarate metabolism - Paenibacillus kyungheensis
KEGG pathway pka00053
Organism: Paenibacillus kyungheensis (Prokaryotes > Bacteria > Bacilli > Paenibacillus)
Genes are placed on KEGG's reference pathway by orthology. The organism may not use every step.
Only part of this genome's gene assignments is listed here.
Class: Metabolism > Carbohydrate metabolism

[Reactions]
- UDP-glucose => UDP-glucuronate. UDP-glucose + H2O + 2 NAD+ <=> UDP-glucuronate + 2 NADH + 2 H+ (R00286, EC 1.1.1.22). Catalysed by UDPglucose 6-dehydrogenase: PQ456_02450.
- beta-D-Glucuronoside => D-Glucuronate. H2O + beta-D-Glucuronoside <=> D-Glucuronate + Alcohol (R01478, EC 3.2.1.31). Catalysed by beta-glucuronidase: PQ456_09840.
- Ascorbate => L-Ascorbate 6-phosphate. Protein N(pi)-phospho-L-histidine + Ascorbate <=> Protein histidine + L-Ascorbate 6-phosphate (R07671, EC 2.7.1.194). Catalysed by ascorbate PTS system EIIB component: PQ456_22300.
- L-Xylulose 5-phosphate => L-Ribulose 5-phosphate. L-Ribulose 5-phosphate <=> L-Xylulose 5-phosphate (R03244, EC 5.1.3.22). Catalysed by L-ribulose-5-phosphate 3-epimerase: PQ456_04040.
- L-Ribulose 5-phosphate <=> D-Xylulose 5-phosphate (R05850, EC 5.1.3.4). Catalysed by L-ribulose-5-phosphate 4-epimerase: PQ456_22620.
- D-Glucuronolactone <=> D-Glucarate. D-Glucuronolactone + NAD+ + 2 H2O <=> D-Glucarate + NADH + H+ (R02957, EC 1.2.1.3). Catalysed by aldehyde dehydrogenase (NAD+): PQ456_01985, PQ456_09455, PQ456_11185.
- 2,5-Dioxopentanoate <=> 2-Oxoglutarate. 2,5-Dioxopentanoate + NADP+ + H2O <=> 2-Oxoglutarate + NADPH + H+ (R00264, EC 1.2.1.3). Catalysed by aldehyde dehydrogenase (NAD+): PQ456_01985, PQ456_09455, PQ456_11185.
- D-Galacturonate => D-Galactaro-1,5-lactone. D-Galacturonate + NAD+ <=> D-Galactaro-1,5-lactone + NADH + H+ (R10841, EC 1.1.1.203). Catalysed by uronate dehydrogenase: PQ456_01610.
